# Carbapenem biosynthesis - Corynebacterium felinum
KEGG pathway cfeu00332
Organism: Corynebacterium felinum (Prokaryotes > Bacteria > Actinomycetota > Corynebacterium)
Genes are placed on KEGG's reference pathway by orthology. The organism may not use every step.
Class: Metabolism > Biosynthesis of other secondary metabolites

Carbapenems are broad-spectrum beta-lactam antibiotics, which are often considered as the antibiotics of last resort. A naturally occurring carbapenem, thienamycin, was first discovered in Streptomyces cattleya. This diagram shows how a simple carbapenem, carbapenem-3-carboxylate, is synthesized from malonyl-CoA and pyrroline-5-carboxylate. For structurally complex carbapenems, such as thienamycin, olivanic acid, epi-thienamycin and carbapenems of the OA-6129 group, uncertainty remains about the mechanism and timing for the inversion of the C-5 carbapenam bridgehead, the desaturation of the C-2/C-3 bond and the attachment of the C-2 and C-6 side chains.

## Reactions
- L-Glutamate => L-Glutamyl 5-phosphate. ATP + L-Glutamate <=> ADP + L-Glutamyl 5-phosphate (R00239, EC 2.7.2.11). Catalysed by glutamate 5-kinase: proB (CFELI_10855).
- L-Glutamyl 5-phosphate => L-Glutamate 5-semialdehyde. L-Glutamate 5-semialdehyde + Orthophosphate + NADP+ <=> L-Glutamyl 5-phosphate + NADPH + H+ (R03313, EC 1.2.1.41). Catalysed by glutamate-5-semialdehyde dehydrogenase: proA (CFELI_10845).
